MapMan bin: Cell cycle organisation > germline development > embryogenesis
Species: Chenopodium quinoa
Database: MapMan bin assignment (PLAZA 5.0)
Identifier: 13.7.4
Parent bin: Cell cycle organisation > germline development
Child terms with annotated genes: Cell cycle organisation > germline development > embryogenesis > regulatory factor (GEX1) (6); Cell cycle organisation > germline development > embryogenesis > regulatory factor (GEX3) (2); Cell cycle organisation > germline development > embryogenesis > regulatory factor (GCD1) (2); Cell cycle organisation > germline development > embryogenesis > E3 ubiquitin protein ligase (RHF) (7)

Cell cycle organisation > germline development > embryogenesis > regulatory factor (GEX1) (6):
AUR62003503, AUR62017809, LOC110682553, LOC110685855, LOC110691226, LOC110725340

Cell cycle organisation > germline development > embryogenesis > regulatory factor (GEX3) (2):
AUR62014551 LOC110728161

Cell cycle organisation > germline development > embryogenesis > regulatory factor (GCD1) (2):
LOC110711746, LOC110714733

Cell cycle organisation > germline development > embryogenesis > E3 ubiquitin protein ligase (RHF) (7):
- AUR62030687
- AUR62036332
- AUR62038075
- AUR62038176
- AUR62044631
- LOC110683543 (E3 ubiquitin-protein ligase RHF2A-like)
- LOC110688190 (E3 ubiquitin-protein ligase RHF2A-like)
